Organism: Zea mays
Source: MapMan bin assignment (PLAZA 5.0)

Genes assigned to this bin (1):
- Zm00001eb269720

MapMan bin: Coenzyme metabolism > chlorophyll metabolism > chlorophyll biosynthesis > Mg-protoporphyrin IX O-methyltransferase (CHLM)
Identifier: 7.13.1.2
Parent bin: Coenzyme metabolism > chlorophyll metabolism > chlorophyll biosynthesis
